Salvage Pathways of Pyrimidine Deoxyribonucleotides (SMP0477548)

Organism: Bacteroides xylanisolvens SD CC 1b
Category: Metabolite Pathway / Metabolic
Propagated by homology from SMP0002073

Reactions among these elements:
1. Deoxycytidine + Water + Hydrogen Ion => Ammonium + Deoxyuridine; catalysed by cytidine deaminase

Proteins:
Histidine kinase; Nucleoside permease nupG; Thymidine kinase; Cytidine deaminase

Genes in the diagram:
BN890_5050, BN890_15530, BN890_21210

Compounds and other labels in the diagram:
5-Thymidylic acid; Ammonium; Deoxycytidine; Deoxyribose 1-phosphate; Deoxyuridine; Magnesium; Protein; Thymidine; Thymine; Uracil

Summary:
The pathway begins with the introduction of deoxycytidine into the cytosol, either through a nupG symporter or a nupC symporter. Once inside it is deaminated when reacting with a water molecule, a hydrogen ion and a deoxycytidine deaminase resulting in the release of an ammonium and a deoxyuridine. Deoxyuridine can also be imported through a nupG symporter or a nupC symporter. Deoxyuridine can react with an ATP through a deoxyuridine kinase resulting in the release of a ADP , a hydrogen ion and a dUMP. Deoxyuridine can also react with a phosphate through a uracil phosphorylase resulting in the release of a uracil and a deoxy-alpha-D-ribose 1-phosphate. This compound in turn reacts with a thymine through a thymidine phosphorylase resulting in the release of a phosphate and a thymidine. Thymidine in turn reacts with an ATP through a thymidine kinase resulting in a release of an ADP, a hydrogen ion and a dTMP